Sphingolipid metabolism - Microcystis sp. MC19
KEGG pathway miq00600
Organism: Microcystis sp. MC19 (Prokaryotes > Bacteria > Cyanobacteriota > Microcystis)
Projected from a reference pathway through KEGG orthologs, so not all of it need apply to this organism.
Only part of this genome's gene assignments is listed here.
Class: Metabolism > Lipid metabolism

## Reactions
Glucosylceramide => N-Acylsphingosine. Glucosylceramide + H2O <=> D-Glucose + N-Acylsphingosine (R01498, EC 3.2.1.45). Catalysed by non-lysosomal glucosylceramidase: B5D77_19540.
D-Glucosylsphingosine => Sphingosine. D-Glucosylsphingosine + H2O <=> D-Glucose + Sphingosine (R13178, EC 3.2.1.45). Catalysed by non-lysosomal glucosylceramidase: B5D77_19540.
